Organism: Mus musculus
Source: Rat Genome Database disease ontology annotations
Evidence codes: ISO sequence orthology

Genes annotated directly (1):
- Wdr45 (WD repeat domain 45): ISO from ClinVar

Disease: optic atrophy 2
An optic atrophy that has material basis in variation in a region on chromosome Xp11.4-p11.21.
Identifier: DOID:0111443
Synonyms: OPA2; optic atrophy, non-Leber type, with early onset; X-linked optic atrophy; X-linked optic atrophy 2
Parent terms: is a X-linked monogenic disease; is a Hereditary Optic Atrophies
